# Glycomyces sp. TRM65418

Carbohydrate-active enzymes of this genome, by CAZy family (locus or protein name [GenBank protein]).
Taxonomy ID: 2867006
Lineage: cellular organisms; Bacteria; Bacillati; Actinomycetota; Actinomycetes; Glycomycetales; Glycomycetaceae; Glycomyces; unclassified Glycomyces
Glycoside Hydrolases (GH) in 131 proteins; GlycosylTransferases (GT) in 57 proteins; Polysaccharide Lyases (PL) in 14 proteins; Carbohydrate Esterases (CE) in 14 proteins; Auxiliary Activitys (AA) in 5 proteins; Carbohydrate-Binding Modules (CBM) in 80 proteins

GH1 (4): K3N28_16260 [QZD54293.1]; K3N28_02460 [QZD56013.1]; K3N28_09500 [QZD57314.1]; K3N28_04280 [QZD56347.1]
GH2 (5): K3N28_17775 [QZD54568.1]; K3N28_15215 [QZD54105.1]; K3N28_15510 [QZD54158.1]; K3N28_19390 [QZD54866.1]; K3N28_00995 [QZD55746.1]
GH3 (6): K3N28_19695 [QZD54924.1]; K3N28_18320 [QZD54665.1]; K3N28_00475 [QZD55651.1]; K3N28_04395 [QZD56368.1]; K3N28_21510 [QZD55259.1]; K3N28_22730 [QZD55487.1]
GH3+CBM6 (2): K3N28_14365 [QZD53944.1]; K3N28_13180 [QZD53721.1]
GH5+CBM2 (1): K3N28_17800 [QZD54573.1]
GH6 (1): K3N28_06930 [QZD56843.1]
GH6+CBM2 (1): K3N28_15155 (fragment) [QZD54094.1]
GH10 (1): K3N28_19925 [QZD54969.1]
GH10+CBM2 (1): K3N28_20495 [QZD55073.1]
GH10+CBM22 (1): K3N28_20355 [QZD55047.1]
GH11 (1): K3N28_05050 [QZD56487.1]
GH11+CBM2 (1): K3N28_22760 [QZD55492.1]
GH12 (2): K3N28_15545 [QZD54164.1]; K3N28_15220 [QZD54106.1]
GH12+CBM13 (1): K3N28_15540 [QZD54163.1]
GH13 (6): K3N28_16130 [QZD54268.1]; K3N28_16675 [QZD54369.1]; K3N28_09985 [QZD57404.1]; K3N28_01110 [QZD55768.1]; K3N28_09480 [QZD57310.1]; K3N28_01720 [QZD55877.1]
GH13+CBM20 (2): K3N28_15425 [QZD54141.1]; K3N28_05565 [QZD56582.1]
GH13+CBM41+CBM41+CBM41+CBM48+GH13 (1): K3N28_16450 (PulA) [QZD54326.1]
GH15 (2): K3N28_03630 (OtsB) [QZD56229.1]; K3N28_10145 [QZD57434.1]
GH16 (1): K3N28_00245 [QZD55608.1]
GH16+CBM13 (1): K3N28_09460 [QZD57306.1]
GH16+CBM6 (1): K3N28_08690 [QZD57163.1]
GH20 (1): K3N28_16190 [QZD54280.1]
GH25 (1): K3N28_21505 [QZD57959.1]
GH26 (1): K3N28_17925 [QZD54596.1]
GH26+CBM23 (1): K3N28_09975 [QZD57402.1]
GH27 (1): K3N28_16090 [QZD54260.1]
GH27+CBM13 (1): K3N28_15550 [QZD54165.1]
GH30 (1): K3N28_14115 [QZD57868.1]
GH30+CBM13 (1): K3N28_18575 [QZD54715.1]
GH31 (1): K3N28_20505 [QZD55075.1]
GH35 (1): K3N28_02590 [QZD56038.1]
GH36 (4): K3N28_07260 [QZD56904.1]; K3N28_00085 [QZD55576.1]; K3N28_00155 [QZD55590.1]; K3N28_09915 [QZD57391.1]
GH39 (1): K3N28_01515 [QZD55837.1]
GH39+CBM35+CBM35+CBM35 (1): K3N28_18810 [QZD54761.1]
GH42 (7): K3N28_15505 (fragment) [QZD54157.1]; K3N28_14910 (fragment) [QZD54048.1]; K3N28_20305 [QZD55037.1]; K3N28_16585 [QZD54351.1]; K3N28_19575 [QZD54902.1]; K3N28_01755 [QZD55884.1]; K3N28_08265 [QZD57085.1]
GH43 (6): K3N28_14545 [QZD53977.1]; K3N28_12775 [QZD53653.1]; K3N28_18535 [QZD54707.1]; K3N28_09425 [QZD57301.1]; K3N28_01490 [QZD55832.1]; K3N28_09340 [QZD57286.1]
GH43+CBM13 (2): K3N28_05030 [QZD56483.1]; K3N28_00815 [QZD55713.1]
GH43+CBM42 (3): K3N28_18815 [QZD54762.1]; K3N28_09805 [QZD57369.1]; K3N28_10455 [QZD57491.1]
GH43+CBM91 (1): K3N28_21395 [QZD55238.1]
GH51 (3): K3N28_14800 [QZD54026.1]; K3N28_09620 [QZD57337.1]; K3N28_08860 [QZD57195.1]
GH53 (2): K3N28_08260 [QZD57084.1]; K3N28_08285 [QZD57089.1]
GH53+CBM61 (1): K3N28_23060 [QZD55549.1]
GH55 (1): K3N28_10600 [QZD57519.1]
GH62 (1): K3N28_01505 [QZD55835.1]
GH64 (1): K3N28_19420 [QZD54872.1]
GH73 (1): K3N28_14955 (GsmA) [QZD54056.1]
GH74 (1): K3N28_18325 [QZD54666.1]
GH92 (1): K3N28_14005 [QZD53875.1]
GH93+CBM13 (1): K3N28_19415 [QZD54871.1]
GH93+CBM35+CBM13 (1): K3N28_02480 [QZD56017.1]
GH95 (1): K3N28_05440 [QZD56562.1]
GH113 (1): K3N28_00115 [QZD55582.1]
GH127 (3): K3N28_00875 (fragment) [QZD57707.1]; K3N28_18755 (fragment) [QZD54751.1]; K3N28_21345 [QZD55229.1]
GH146 (1): K3N28_19810 [QZD54946.1]
GH154 (3): K3N28_15560 [QZD54167.1]; K3N28_08770 [QZD57178.1]; K3N28_10210 [QZD57447.1]
GH159 (1): K3N28_12850 [QZD53667.1]
GH171 (1): K3N28_19700 [QZD54925.1]
GH176 (1): K3N28_10445 [QZD57489.1]
GH184 (4): K3N28_05700 [QZD56609.1]; K3N28_17475 [QZD54513.1]; K3N28_12690 [QZD57851.1]; K3N28_22270 [QZD55398.1]
GH191 (1): K3N28_22980 [QZD55534.1]
GHnc (3): K3N28_09430 [QZD57302.1]; K3N28_06390 [QZD56742.1]; K3N28_04095 [QZD56315.1]
GHnc+CBM5 (1): K3N28_18865 [QZD57928.1]
GT1 (3): K3N28_18315 [QZD54664.1]; K3N28_22670 [QZD55475.1]; K3N28_22845 [QZD55508.1]
GT2 (14): K3N28_02540 [QZD57726.1]; K3N28_17970 [QZD54603.1]; K3N28_13305 [QZD53746.1]; K3N28_02075 [QZD55944.1]; K3N28_22720 [QZD55485.1]; K3N28_06605 [QZD56781.1]; K3N28_22685 [QZD55478.1]; K3N28_06600 [QZD56780.1]; K3N28_06765 [QZD56812.1]; K3N28_06595 [QZD56779.1]; K3N28_05395 [QZD56553.1]; K3N28_08125 [QZD57061.1]; K3N28_21310 [QZD55222.1]; K3N28_02085 [QZD55946.1]
GT2+GT4 (3): K3N28_05400 (fragment) [QZD56554.1]; K3N28_06610 [QZD56782.1]; K3N28_05375 [QZD56549.1]
GT4 (17): K3N28_01210 [QZD57712.1]; K3N28_03400 [QZD57740.1]; K3N28_05510 (MshA) [QZD57768.1]; K3N28_14010 [QZD53876.1]; K3N28_06815 [QZD56822.1]; K3N28_09150 [QZD57249.1]; K3N28_00370 [QZD55630.1]; K3N28_23020 [QZD55541.1]; K3N28_06725 [QZD56804.1]; K3N28_06810 [QZD56821.1]; K3N28_05405 (fragment) [QZD56555.1]; K3N28_02090 [QZD55947.1]; K3N28_06780 [QZD56815.1]; K3N28_22710 [QZD55483.1]; K3N28_10450 [QZD57490.1]; K3N28_06795 [QZD56818.1]; K3N28_06800 [QZD56819.1]
GT9 (2): K3N28_02070 [QZD55943.1]; K3N28_02050 [QZD55939.1]
GT20 (1): K3N28_03625 [QZD57743.1]
GT26 (2): K3N28_17960 [QZD57917.1]; K3N28_02745 [QZD56066.1]
GT28 (1): K3N28_03175 [QZD57737.1]
GT39 (1): K3N28_11985 [QZD53507.1]
GT51 (5): K3N28_15965 [QZD54239.1]; K3N28_11980 [QZD53506.1]; K3N28_13610 [QZD53802.1]; K3N28_04045 [QZD56307.1]; K3N28_07760 [QZD56994.1]
GT119 (2): K3N28_03180 (FtsW) [QZD56145.1]; K3N28_05290 [QZD56533.1]
GTnc (3): K3N28_06785 [QZD56816.1]; K3N28_02095 [QZD55948.1]; K3N28_06825 [QZD56824.1]
PL1 (3): K3N28_03925 [QZD56283.1]; K3N28_23100 (fragment) [QZD55555.1]; K3N28_02615 [QZD56042.1]
PL8 (1): K3N28_09530 [QZD57320.1]
PL11 (2): K3N28_01355 [QZD55810.1]; K3N28_23095 [QZD55554.1]
PL26 (1): K3N28_10220 [QZD57449.1]
PL33 (1): K3N28_04955 [QZD56470.1]
PL42+CBM13 (1): K3N28_22350 [QZD55414.1]
CE1+CBM2 (1): K3N28_18385 [QZD54678.1]
CE4 (1): K3N28_06635 [QZD56787.1]
CE4+CBM13 (1): K3N28_22755 [QZD55491.1]
CE7 (1): K3N28_03920 [QZD56282.1]
CE8+CE12 (1): K3N28_17765 [QZD54567.1]
CE9 (1): K3N28_05250 (NagA) [QZD57764.1]
CE12 (2): K3N28_23040 [QZD55545.1]; K3N28_06950 (fragment) [QZD56847.1]
CE12+PL11+CBM2 (1): K3N28_06955 [QZD56848.1]
CE14 (2): K3N28_21890 (McA) [QZD57965.1]; K3N28_07730 (MshB) [QZD56990.1]
CE15+CBM13 (1): K3N28_20005 [QZD54985.1]
AA10 (1): K3N28_06270 [QZD56718.1]
AA10+CBM2 (3): K3N28_11825 (fragment) [QZD53479.1]; K3N28_17550 (fragment) [QZD54527.1]; K3N28_17545 [QZD54526.1]
AA10+CBM5 (1): K3N28_03510 [QZD56207.1]
CBM2 (7): K3N28_19640 [QZD54914.1]; K3N28_18295 [QZD54660.1]; K3N28_18660 [QZD54732.1]; K3N28_18310 [QZD54663.1]; K3N28_01880 [QZD55906.1]; K3N28_10390 [QZD57479.1]; K3N28_22800 [QZD55499.1]
CBM2+GH48 (1): K3N28_16240 [QZD54289.1]
CBM2+GH5 (2): K3N28_15535 [QZD54162.1]; K3N28_10435 [QZD57487.1]
CBM2+GH5+CBM46 (1): K3N28_09630 [QZD57338.1]
CBM2+GH6 (1): K3N28_06925 [QZD56842.1]
CBM4+GH9+CBM2 (1): K3N28_14975 [QZD54059.1]
CBM5+GH18 (2): K3N28_17110 [QZD57902.1]; K3N28_19030 [QZD54799.1]
CBM13 (6): K3N28_22640 [QZD55469.1]; K3N28_23070 [QZD55551.1]; K3N28_22470 [QZD55437.1]; K3N28_09605 [QZD57335.1]; K3N28_23130 (fragment) [QZD55561.1]; K3N28_01500 [QZD55834.1]
CBM13+CEnc (1): K3N28_10695 [QZD57535.1]
CBM13+GH43 (4): K3N28_00010 [QZD55562.1]; K3N28_22145 [QZD55379.1]; K3N28_22140 [QZD55378.1]; K3N28_04410 [QZD56370.1]
CBM13+PL1 (1): K3N28_03930 [QZD56284.1]
CBM22+GH10+CBM9 (1): K3N28_10195 [QZD57444.1]
CBM32+CBM32+GH87 (1): K3N28_22375 [QZD55419.1]
CBM32+GH158+CBM32 (1): K3N28_10605 [QZD57520.1]
CBM32+GH53 (1): K3N28_22355 [QZD55415.1]
CBM35 (1): K3N28_19935 [QZD54971.1]
CBM35+CBM35+GH39 (1): K3N28_22000 [QZD55350.1]
CBM35+GH39 (1): K3N28_21370 [QZD55234.1]
CBM35+GH39+CBM35+CBM35 (1): K3N28_09920 [QZD57392.1]
CBM35+PL11 (1): K3N28_10215 [QZD57448.1]
CBM35+PL9 (2): K3N28_09635 [QZD57339.1]; K3N28_10350 (fragment) [QZD57472.1]
CBM50+CBM50 (1): K3N28_05990 [QZD56666.1]